A KEGG organism pathway
Organism: Falco rusticolus (gyrfalcon) (Eukaryotes > Animals > Birds > Falconiformes)
Derived from the reference map by orthology, which does not show that the pathway is active here.
Only part of this genome's gene assignments is listed here.

Genes:
CXADR (119143496): coxsackievirus and adenovirus receptor [K06788]

Name of this pathway: Virion - Adenovirus - Falco rusticolus (gyrfalcon)
KEGG pathway frs03267
Class: Genetic Information Processing > Information processing in viruses
